# Hedgehog signaling pathway - fly - Prionailurus bengalensis (leopard cat)
KEGG pathway pbg04341
Organism: Prionailurus bengalensis (leopard cat) (Eukaryotes > Animals > Mammals > Carnivora)
Projected from a reference pathway through KEGG orthologs, so not all of it need apply to this organism.
Class: Environmental Information Processing > Signal transduction

Hedgehog (Hh) signaling plays essential roles in embryonic development and adult tissue homeostasis. It is first elucidated by genetic studies in Drosophila and the core of the Hh signaling pathway is conserved in evolution. The Hh signaling components include an important complex composed of Cos2, Fu, SuFu and Ci. In the absence of Hh, Ptc inhibits Smo and the complex promotes the formation of the Ci's repressor form CiR. In the presentation of Hh, binding Hh to Ptc relieves Smo repression, which results in Ci's activation and then the increased transcription of Hh target genes in the nucleus.

[Interactions and regulation (reference wiring, genes placed by orthology)]
- Key: -> activation, -| inhibition, => induced expression, =| repressed expression, --- binding, -+- dissociation, ..> indirect effect, -/- lost interaction, ... state change.
- PTCH1 -| SMO
- SMURF1/SMURF2 -> PTCH1
- STK36 -| SUFU
- GRK4/GRK6/GRK5 -> SMO (phosphorylation)
- PRKACB/PRKACA -> SMO (phosphorylation)
- CSNK1A1 group (CSNK1A1, CSNK1G1, CSNK1G2, CSNK1G3, 122472751 [CSNK1E]) -> SMO (phosphorylation)

[Genes]
- GSK3B (122491479): glycogen synthase kinase-3 beta isoform X1 [K03083; EC 2.7.11.26]
- 122483174: S-phase kinase-associated protein 1 [K03094]
- SKP1 (122487406): LOW QUALITY PROTEIN: S-phase kinase-associated protein 1 [K03094]
- CUL1 (122488471): cullin-1 isoform X1 [K03347]
- FBXW11 (122492298): F-box and WD-40 domain protein 1/11 [K03362]
- BTRC (122493158): F-box and WD-40 domain protein 1/11 [K03362]
- RBX1 (122472803): E3 ubiquitin-protein ligase RBX1 [K03868; EC 2.3.2.32]
- CUL3 (122481845): cullin 3 [K03869]
- PRKACB (122480698): cAMP-dependent protein kinase catalytic subunit beta isoform X1 [K04345; EC 2.7.11.11]
- PRKACA (122486980): cAMP-dependent protein kinase catalytic subunit alpha isoform X1 [K04345; EC 2.7.11.11]
- BMP4 (122469107): bone morphogenetic protein 4 isoform X1 [K04662]
- SMURF1 (122471281): E3 ubiquitin-protein ligase SMURF1 isoform X1 [K04678; EC 2.3.2.26]
- SMURF2 (122485782): E3 ubiquitin-protein ligase SMURF2 isoform X1 [K04678; EC 2.3.2.26]
- PTCH1 (122475073): LOW QUALITY PROTEIN: protein patched homolog 1 [K06225]
- SMO (122488252): smoothened homolog [K06226]
- STK36 (122481773): serine/threonine-protein kinase 36 [K06228; EC 2.7.11.1]
- SUFU (122493190): suppressor of fused homolog isoform X1 [K06229]
- GRK4 (122479111): G protein-coupled receptor kinase 4 isoform X1 [K08291; EC 2.7.11.16]
- GRK6 (122489701): G protein-coupled receptor kinase 6 isoform X1 [K08291; EC 2.7.11.16]
- GRK5 (122493309): G protein-coupled receptor kinase 5 [K08291; EC 2.7.11.16]
- CSNK1A1 (122493590): casein kinase I isoform X1 [K08957; EC 2.7.11.1]
- CSNK1G1 (122468532): casein kinase I isoform X1 [K08958; EC 2.7.11.1]
- CSNK1G2 (122486630): casein kinase I [K08958; EC 2.7.11.1]
- CSNK1G3 (122486791): casein kinase I isoform X1 [K08958; EC 2.7.11.1]
- 122472751: casein kinase I isoform X1 [K08960; EC 2.7.11.1]
- EN1 (122481269): LOW QUALITY PROTEIN: homeobox protein engrailed-1 [K09319]
- EN2 (122488763): homeobox protein engrailed-2 [K09319]
- SPOPL (122481294): speckle-type POZ protein [K10523]
- SPOP (122485392): speckle-type POZ protein [K10523]
- HHAT (122476338): protein-cysteine N-palmitoyltransferase HHAT [K24678; EC 2.3.1.-]
- DISP1 (122475693): protein dispatched homolog 1 isoform X1 [K24680]
